Arginine biosynthesis in Paludibacterium paludis BCRC 80514

Genome GCF_018802605.1 (Betaproteobacteria); 12 of 12 orthologous groups present.

- ArgA, N-acetylglutamate synthase (COG1246; EC 2.3.1.1): JNO50_RS01175 (WP_189533723.1, 145 aa), JNO50_RS05045 (WP_189532217.1, 165 aa), JNO50_RS06460 (WP_189531115.1, 145 aa), JNO50_RS15810 (WP_189529976.1, 435 aa), JNO50_RS19080 (WP_268248135.1, 100 aa)
- ArgJ, Glutamate N-acetyltransferase (ornithine transacetylase) (COG1364; EC 2.3.1.1;EC 2.3.1.35): JNO50_RS01110 (WP_189536909.1, 403 aa)
- ArgB, N-acetylglutamate kinase (COG0548; EC 2.7.2.8): JNO50_RS15810 (WP_189529976.1, 435 aa), JNO50_RS17160 (WP_229804500.1, 290 aa)
- ArgC, N-acetyl-gamma-glutamylphosphate reductase (COG0002; EC 1.2.1.38): JNO50_RS03730 (WP_215796482.1, 345 aa)
- ArgD, Acetylornithine aminotransferase (COG0160; EC 2.6.1.11): JNO50_RS17185 (WP_189531723.1, 429 aa)
- ArgD, Acetylornithine aminotransferase (COG4992; EC 2.6.1.11;EC 2.6.1.17): JNO50_RS08440 (WP_189534407.1, 403 aa)
- ArgE, Acetylornithine deacetylase (COG0624; EC 3.5.1.16): JNO50_RS08380 (WP_189534431.1, 382 aa), JNO50_RS09195 (WP_189536128.1, 398 aa)
- CarA, Carbamoylphosphate synthase small subunit (COG0505; EC 6.3.5.5): JNO50_RS16695 (WP_189531520.1, 375 aa)
- CarB, Carbamoylphosphate synthase large subunit (COG0458; EC 6.3.5.5): JNO50_RS16685 (WP_189531510.1, 1070 aa)
- ArgF, Ornithine carbamoyltransferase (COG0078; EC 2.1.3.3): JNO50_RS10555 (WP_189533076.1, 307 aa)
- ArgG, Argininosuccinate synthase (COG0137; EC 6.3.4.5): JNO50_RS10550 (WP_189533074.1, 407 aa)
- ArgH, Argininosuccinate lyase (COG0165; EC 4.3.2.1): JNO50_RS18755 (WP_189531816.1, 463 aa)
